Organism: Canis lupus familiaris

Receptors in cell-cell communication lists:
1. CD274: listed by ConnectomeDB2025; inferred from the human pair; PMID 37036990
2. CD28: listed by ConnectomeDB2025; inferred from the human pair; PMID 17953528, 7545666
3. CTLA4 (Cytotoxic T-lymphocyte protein 4): listed by ConnectomeDB2025; inferred from the human pair; PMID 17953528

Ligand: CD80